UMP biosynthesis via salvage pathway in Halorubrum persicum

Class: Pyrimidine metabolism. Proteins placed by automatic annotation (unreviewed entries).

Sub-pathway: UMP from uracil
Step 1 of 1: uracil phosphoribosyltransferase (EC 2.4.2.9). Genes: upp (DJ69_04085, A0A2G1WLL3)
  UMP + diphosphate = 5-phospho-alpha-D-ribose 1-diphosphate + uracil [RHEA:13017]

Sub-pathway: UMP from uridine
Step 1 of 1: uridine/cytidine kinase (EC 2.7.1.48). Genes: udk (DJ69_03460, A0A2G1WLR0)
  cytidine + ATP = CMP + ADP + H(+) [RHEA:24674]
  uridine + ATP = UMP + ADP + H(+) [RHEA:16825]
